Molybdopterin biosynthesis in Caenorhabditis remanei

Class: Cofactor biosynthesis. Proteins placed by automatic annotation (unreviewed entries).

Member: molybdopterin synthase (EC 2.8.1.12). Genes: CRE_28444 (E3LMH0)
  2 [molybdopterin-synthase sulfur-carrier protein]-C-terminal-Gly-aminoethanethioate + cyclic pyranopterin phosphate + H2O = molybdopterin + 2 [molybdopterin-synthase sulfur-carrier protein]-C-terminal Gly-Gly + 2 H(+) [RHEA:26333]
Member: molybdopterin molybdotransferase (EC 2.10.1.1); molybdopterin adenylyltransferase (EC 2.7.7.75). Genes: Cre-lin-46 (CRE_30730, E3LTZ9), Cre-moc-1 (CRE_03193, E3MMN1), FL82_17295 (A0A260Z4V1), FL82_15858 (A0A260ZC67)
  adenylyl-molybdopterin + molybdate = Mo-molybdopterin + AMP + H(+) [RHEA:35047]
  molybdopterin + ATP + H(+) = adenylyl-molybdopterin + diphosphate [RHEA:31331]
Member: GTP 3',8-cyclase (EC 4.1.99.22). Genes: CRE_16920 (E3MSE5), FL82_04296 (A0A261AMP1)
  GTP + AH2 + S-adenosyl-L-methionine = (8S)-3',8-cyclo-7,8-dihydroguanosine 5'-triphosphate + 5'-deoxyadenosine + L-methionine + A + H(+) [RHEA:49576]
Member: cyclic pyranopterin monophosphate synthase (EC 4.6.1.17); GTP 3',8-cyclase (EC 4.1.99.22). Genes: CRE_16773 (E3MAY9), FL82_15379 (A0A260ZEK7)
  (8S)-3',8-cyclo-7,8-dihydroguanosine 5'-triphosphate = cyclic pyranopterin phosphate + diphosphate [RHEA:49580]
  GTP + AH2 + S-adenosyl-L-methionine = (8S)-3',8-cyclo-7,8-dihydroguanosine 5'-triphosphate + 5'-deoxyadenosine + L-methionine + A + H(+) [RHEA:49576]
Other members. Genes: CRE_06144 (E3NEF9)
